Organism: Sander lucioperca. Proteins placed by automatic annotation (unreviewed entries).

Member: Delta(14)-sterol reductase (EC 1.3.1.70). Genes: lbr (A0A8C9X999)
  4,4-dimethyl-5alpha-cholesta-8,24-dien-3beta-ol + NADP(+) = 4,4-dimethyl-5alpha-cholesta-8,14,24-trien-3beta-ol + NADPH + H(+) [RHEA:18561]
  5alpha-cholest-8,14-dien-3beta-ol + NADPH + H(+) = 5alpha-cholest-8-en-3beta-ol + NADP(+) [RHEA:46456]
  4,4-dimethyl-8,14-cholestadien-3beta-ol + NADPH + H(+) = 4,4-dimethyl-5alpha-cholest-8-en-3beta-ol + NADP(+) [RHEA:46812]
Member: Delta(14)-sterol reductase (EC 1.3.1.70). Genes: lbr (A0A8C9XCH9), tm7sf2 (A0A8C9ZQ43)
  4,4-dimethyl-5alpha-cholesta-8,24-dien-3beta-ol + NADP(+) = 4,4-dimethyl-5alpha-cholesta-8,14,24-trien-3beta-ol + NADPH + H(+) [RHEA:18561]
  4,4-dimethyl-8,14-cholestadien-3beta-ol + NADPH + H(+) = 4,4-dimethyl-5alpha-cholest-8-en-3beta-ol + NADP(+) [RHEA:46812]
  5alpha-cholest-8,14-dien-3beta-ol + NADPH + H(+) = 5alpha-cholest-8-en-3beta-ol + NADP(+) [RHEA:46456]
Member: diphosphomevalonate decarboxylase (EC 4.1.1.33). Genes: mvda (A0A8C9YD03)
  (R)-5-diphosphomevalonate + ATP = isopentenyl diphosphate + ADP + CO2 + phosphate [RHEA:23732]
Member: 7-dehydrocholesterol reductase (EC 1.3.1.21). Genes: dhcr7 (A0A8D0ASP8)
  cholesterol + NADP(+) = 7-dehydrocholesterol + NADPH + H(+) [RHEA:23984]
  7-dehydrodesmosterol + NADPH + H(+) = desmosterol + NADP(+) [RHEA:46740]
Member: Delta(14)-sterol reductase (EC 1.3.1.70). Genes: tm7sf2 (A0A8D0D9K0)
  5alpha-cholest-8,14-dien-3beta-ol + NADPH + H(+) = 5alpha-cholest-8-en-3beta-ol + NADP(+) [RHEA:46456]
  4,4-dimethyl-8,14-cholestadien-3beta-ol + NADPH + H(+) = 4,4-dimethyl-5alpha-cholest-8-en-3beta-ol + NADP(+) [RHEA:46812]
  4,4-dimethyl-5alpha-cholesta-8,24-dien-3beta-ol + NADP(+) = 4,4-dimethyl-5alpha-cholesta-8,14,24-trien-3beta-ol + NADPH + H(+) [RHEA:18561]

Pathway: cholesterol biosynthesis (steroid biosynthesis) in Sander lucioperca.
